Organism: Staphylococcus aureus subsp. aureus USA300. Proteins placed by automatic annotation (unreviewed entries).

Member. Genes: gtfA (SAUSA300_2583, A0A0H2XK83)
  L-seryl-[protein] + UDP-N-acetyl-alpha-D-glucosamine = 3-O-[N-acetyl-alpha-D-glucosaminyl]-L-seryl-[protein] + UDP + H(+) [RHEA:59872]
Other members. Genes: gtfB (SAUSA300_2582, A0A0H2XGL2)

Pathway: protein glycosylation (protein modification) in Staphylococcus aureus subsp. aureus USA300.
